Organism: Mycetocola zhujimingii CGMCC 1.16372, genome GCF_003065425.1 (Actinomycetota); 3 of 9 orthologous groups of one pathway present.

- UbiA, 4-hydroxybenzoate polyprenyltransferase (COG0382; EC 2.5.1.39): C3E77_RS07165 (WP_108391002.1, 287 aa)
- AarF, Probable protein kinase of UbiI (COG0661): C3E77_RS05810 (WP_108390760.1, 568 aa), C3E77_RS14650 (WP_108392670.1, 549 aa)
- UbiG, 2-polyprenyl-6-hydroxyphenol methylase (COG2227; EC 2.1.1.222): C3E77_RS06335 (WP_234031322.1, 244 aa)
Not found in this genome: UbiC (COG3161), UbiD (COG0043), UbiX (COG0163), UbiH (COG0654), COQ7 (COG2941), COQ4 (COG5031)

Pathway or system: Ubiquinone biosynthesis.
